A KEGG organism pathway
Organism: Azospirillum humicireducens (Prokaryotes > Bacteria > Alphaproteobacteria > Azospirillum)
The steps and any description are KEGG's general ones. This genome's genes are matched to them by orthology.

Reaction sequence 1:
1. L-Glutamate => gamma-L-Glutamyl-L-cysteine. ATP + L-Glutamate + L-Cysteine <=> ADP + Orthophosphate + gamma-L-Glutamyl-L-cysteine (R00894, EC 6.3.2.2). Catalysed by glutamate---cysteine ligase: A6A40_02845; glutamate---cysteine ligase / carboxylate-amine ligase: A6A40_01975.
2. gamma-L-Glutamyl-L-cysteine => Glutathione. ATP + gamma-L-Glutamyl-L-cysteine + Glycine <=> ADP + Orthophosphate + Glutathione (R00497, EC 6.3.2.3). Catalysed by glutathione synthase: A6A40_12575.

Further reactions:
  5-Oxoproline => L-Glutamate. ATP + 5-Oxoproline + 2 H2O <=> ADP + Orthophosphate + L-Glutamate (R00251, EC 3.5.2.9). Catalysed by 5-oxoprolinase (ATP-hydrolysing): A6A40_08185; 5-oxoprolinase (ATP-hydrolysing) subunit A: A6A40_22935, A6A40_28055.
  NADPH + Glutathione disulfide => NADP+ + Glutathione. 2 Glutathione + NADP+ <=> Glutathione disulfide + NADPH + H+ (R00115, EC 1.8.1.7). Catalysed by glutathione reductase (NADPH): gor (A6A40_20825).
  Glutathione => Glutathione disulfide. Hydrogen peroxide + 2 Glutathione <=> Glutathione disulfide + 2 H2O (R00274, EC 1.11.1.9). Catalysed by glutathione peroxidase: A6A40_12635.
  Glutathione => Cys-Gly + L-Glutamate. Glutathione + H2O <=> Cys-Gly + L-Glutamate (R00494, EC 3.4.19.13). Catalysed by gamma-glutamyltranspeptidase / glutathione hydrolase: A6A40_09695, ggt (A6A40_27435).
  Cys-Gly => Glycine + L-Cysteine. Cys-Gly + H2O <=> L-Cysteine + Glycine (R00899, EC 3.4.11.1, 3.4.11.2). Catalysed by leucyl aminopeptidase: A6A40_07845, A6A40_11545; aminopeptidase N: A6A40_07810, A6A40_18120.
  Glutathione + L-Amino acid => (5-L-Glutamyl)-L-amino acid + Cys-Gly. Glutathione + L-Amino acid <=> Cys-Gly + (5-L-Glutamyl)-L-amino acid (R01262, EC 2.3.2.2). Catalysed by gamma-glutamyltranspeptidase / glutathione hydrolase: A6A40_09695, ggt.
  RX + Glutathione => R-S-Glutathione. RX + Glutathione <=> Halide + R-S-Glutathione (R03522, EC 2.5.1.18). Catalysed by glutathione S-transferase: A6A40_10315, A6A40_10515, A6A40_11530, A6A40_13955, A6A40_19465, A6A40_22065, A6A40_24830.
  R-S-Glutathione => R-S-Cysteinylglycine + L-Glutamate. R-S-Glutathione + H2O <=> R-S-Cysteinylglycine + L-Glutamate (R03916, EC 2.3.2.2). Catalysed by gamma-glutamyltranspeptidase / glutathione hydrolase: A6A40_09695, ggt.
  R-S-Cysteinylglycine => S-Substituted L-cysteine + Glycine. R-S-Cysteinylglycine + H2O <=> S-Substituted L-cysteine + Glycine (R04951, EC 3.4.11.1, 3.4.11.2). Catalysed by leucyl aminopeptidase: A6A40_07845, A6A40_11545; aminopeptidase N: A6A40_07810, A6A40_18120.
  Glutathione <=> Cys-Gly + 5-Oxoproline (R11861, EC 4.3.2.7). Catalysed by glutathione-specific gamma-glutamylcyclotransferase: A6A40_07820.
  Glutathione => Glutathione disulfide. 2 Glutathione + ROOH <=> Glutathione disulfide + H2O + ROH (R12578, EC 1.11.1.27). Catalysed by glutaredoxin/glutathione-dependent peroxiredoxin: A6A40_05375.
  NADP+ => NADPH. Isocitrate + NADP+ <=> 2-Oxoglutarate + CO2 + NADPH + H+ (R00267, EC 1.1.1.42). Catalysed by isocitrate dehydrogenase: A6A40_07165, A6A40_07205.
  NADP+ => NADPH. beta-D-Glucose 6-phosphate + NADP+ <=> D-Glucono-1,5-lactone 6-phosphate + NADPH + H+ (R02736, EC 1.1.1.363, 1.1.1.49). Catalysed by glucose-6-phosphate 1-dehydrogenase: zwf (A6A40_28675).
  L-Ornithine => Putrescine. L-Ornithine <=> Putrescine + CO2 (R00670, EC 4.1.1.17). Catalysed by ornithine decarboxylase: A6A40_02035, A6A40_04930, A6A40_20110.

Compounds on the reference map, across all species:
NADPH; NADP+; Acetyl-CoA; L-Glutamate; Glycine; Glutathione; Ascorbate; L-Ornithine; L-Cysteine; Glutathione disulfide; Putrescine; L-Amino acid; Spermidine; gamma-L-Glutamyl-L-cysteine; Spermine; RX; Cys-Gly; Cadaverine; 5-Oxoproline; Trypanothione; R-S-Glutathione; Trypanothione disulfide; Bis-gamma-glutamylcystine; (5-L-Glutamyl)-L-amino acid; Dehydroascorbate; S-Substituted L-cysteine; S-Substituted N-acetyl-L-cysteine; R-S-Cysteinylglycine; Glutathionylspermidine; Glutathionylspermine; Bis(glutathionyl)spermine; Bis(glutathionyl)spermine disulfide; Aminopropylcadaverine; Glutathionylaminopropylcadaverine; Homotrypanothione; Homotrypanothione disulfide; Tryparedoxin; Tryparedoxin disulfide

Name of this pathway: Glutathione metabolism - Azospirillum humicireducens
KEGG pathway ahu00480
Class: Metabolism > Metabolism of other amino acids

Modules complete in this genome:
  Glutathione biosynthesis, glutamate => glutathione (M00118)

Related pathways:
  Arginine biosynthesis; Alanine, aspartate and glutamate metabolism; Cysteine and methionine metabolism; Taurine and hypotaurine metabolism; Cyanoamino acid metabolism
